Organism: Diutina rugosa. Proteins placed by automatic annotation (unreviewed entries).

Member: thymidylate synthase (EC 2.1.1.45). Genes: DIURU_003095 (A0A642URW1)
  dUMP + (6R)-5,10-methylene-5,6,7,8-tetrahydrofolate = 7,8-dihydrofolate + dTMP [RHEA:12104]

Pathway: dTTP biosynthesis (pyrimidine metabolism) in Diutina rugosa.
